Inositol phosphate metabolism - Shouchella hunanensis
KEGG pathway shua00562
Organism: Shouchella hunanensis (Prokaryotes > Bacteria > Bacilli > Shouchella)
Derived from the reference map by orthology, which does not show that the pathway is active here.
Class: Metabolism > Carbohydrate metabolism

[Reactions]
1D-myo-Inositol 3-phosphate => myo-Inositol. 1D-myo-Inositol 3-phosphate + H2O <=> myo-Inositol + Orthophosphate (R01187, EC 3.1.3.25). Catalysed by myo-inositol-1(or 4)-monophosphatase: PQ477_10855, PQ477_20815.
Inositol 1-phosphate => myo-Inositol. Inositol 1-phosphate + H2O <=> myo-Inositol + Orthophosphate (R01185, EC 3.1.3.25). Catalysed by myo-inositol-1(or 4)-monophosphatase: PQ477_10855, PQ477_20815.
myo-Inositol <=> 2,4,6/3,5-Pentahydroxycyclohexanone. myo-Inositol + NAD+ <=> 2,4,6/3,5-Pentahydroxycyclohexanone + NADH + H+ (R01183, EC 1.1.1.18). Catalysed by myo-inositol 2-dehydrogenase / D-chiro-inositol 1-dehydrogenase: PQ477_09710.
2,4,6/3,5-Pentahydroxycyclohexanone <=> 3D-3,5/4-Trihydroxycyclohexane-1,2-dione. 2,4,6/3,5-Pentahydroxycyclohexanone <=> 3D-3,5/4-Trihydroxycyclohexane-1,2-dione + H2O (R02782, EC 4.2.1.44). Catalysed by inosose dehydratase: iolE (PQ477_09705).
3D-3,5/4-Trihydroxycyclohexane-1,2-dione => 5-Deoxy-D-glucuronate. 3D-3,5/4-Trihydroxycyclohexane-1,2-dione + H2O <=> 5-Deoxy-D-glucuronate (R08603, EC 3.7.1.22). Catalysed by 3D-(3,5/4)-trihydroxycyclohexane-1,2-dione acylhydrolase (decyclizing): iolD (PQ477_09700).
5-Deoxy-D-glucuronate <=> 2-Deoxy-5-keto-D-gluconic acid (R08503, EC 5.3.1.30). Catalysed by 5-deoxy-glucuronate isomerase: iolB (PQ477_09690).
2-Deoxy-5-keto-D-gluconic acid => 2-Deoxy-5-keto-D-gluconic acid 6-phosphate. 2-Deoxy-5-keto-D-gluconic acid + ATP <=> 2-Deoxy-5-keto-D-gluconic acid 6-phosphate + ADP (R05661, EC 2.7.1.92). Catalysed by 5-dehydro-2-deoxygluconokinase: iolC (PQ477_09695).
2-Deoxy-5-keto-D-gluconic acid 6-phosphate => Glycerone phosphate + 3-Oxopropanoate. 2-Deoxy-5-keto-D-gluconic acid 6-phosphate <=> 3-Oxopropanoate + Glycerone phosphate (R05378, EC 4.1.2.29). Catalysed by 6-phospho-5-dehydro-2-deoxy-D-gluconate aldolase: fba (PQ477_09715).
3-Oxopropanoate => Acetyl-CoA. 3-Oxopropanoate + CoA + NAD+ <=> Acetyl-CoA + CO2 + NADH + H+ (R00705, EC 1.2.1.18, 1.2.1.27). Catalysed by malonate-semialdehyde dehydrogenase (acetylating) / methylmalonate-semialdehyde dehydrogenase: PQ477_09685, PQ477_17060.
3-Oxopropanoate => Acetyl-CoA. 3-Oxopropanoate + CoA + NADP+ <=> Acetyl-CoA + CO2 + NADPH + H+ (R00706, EC 1.2.1.18). Catalysed by malonate-semialdehyde dehydrogenase (acetylating) / methylmalonate-semialdehyde dehydrogenase: PQ477_09685, PQ477_17060.
Glycerone phosphate => D-Glyceraldehyde 3-phosphate. D-Glyceraldehyde 3-phosphate <=> Glycerone phosphate (R01015, EC 5.3.1.1). Catalysed by triosephosphate isomerase (TIM): tpiA (PQ477_02680).
myo-Inositol 4-phosphate => myo-Inositol. myo-Inositol 4-phosphate + H2O <=> myo-Inositol + Orthophosphate (R01186, EC 3.1.3.25). Catalysed by myo-inositol-1(or 4)-monophosphatase: PQ477_10855, PQ477_20815.
1D-chiro-Inositol <=> 1-Keto-D-chiro-inositol. 1D-chiro-Inositol + NAD+ <=> 1-Keto-D-chiro-inositol + NADH + H+ (R09951, EC 1.1.1.369). Catalysed by myo-inositol 2-dehydrogenase / D-chiro-inositol 1-dehydrogenase: PQ477_09710.
scyllo-Inositol <=> 2,4,6/3,5-Pentahydroxycyclohexanone. scyllo-Inositol + NAD+ <=> 2,4,6/3,5-Pentahydroxycyclohexanone + NADH + H+ (R09953, EC 1.1.1.370). Catalysed by scyllo-inositol 2-dehydrogenase (NAD+): PQ477_09720.
